Lipoprotein biosynthesis (signal peptide cleavage) in Spiroplasma diminutum CUAS-1

Class: Protein modification. Proteins placed by automatic annotation (unreviewed entries).

Other members. Genes: lsp (SDIMI_v3c06160, S5MK27)
